# Glyoxylate and dicarboxylate metabolism - Bifidobacterium subtile
KEGG pathway bsue00630
Organism: Bifidobacterium subtile (Prokaryotes > Bacteria > Actinomycetota > Bifidobacterium)
The steps and any description are KEGG's general ones. This genome's genes are matched to them by orthology.
Class: Metabolism > Carbohydrate metabolism

Reactions
Acetyl-CoA => Acetoacetyl-CoA. 2 Acetyl-CoA <=> CoA + Acetoacetyl-CoA (R00238, EC 2.3.1.9). Catalysed by acetyl-CoA C-acetyltransferase: BS3272_07705.
Propanoyl-CoA => (S)-Methylmalonyl-CoA. ATP + Propanoyl-CoA + HCO3- <=> ADP + Orthophosphate + (S)-Methylmalonyl-CoA (R01859, EC 6.4.1.3). Catalysed by propionyl-CoA carboxylase beta subunit: BS3272_09215; acetyl-CoA/propionyl-CoA/long-chain acyl-CoA carboxylase, biotin carboxylase, biotin carboxyl carrier protein: BS3272_02470, BS3272_09220.
2-Phosphoglycolate => Glycolate. 2-Phosphoglycolate + H2O <=> Glycolate + Orthophosphate (R01334, EC 3.1.3.18). Catalysed by phosphoglycolate phosphatase: BS3272_04870.
Glycolate + Oxygen <=> Glyoxylate + Hydrogen peroxide (R00475, EC 1.1.3.15). Catalysed by glycolate dehydrogenase FAD-linked subunit: BS3272_11515.
Glyoxylate + L-Glutamate => 2-Oxoglutarate + Glycine. Glycine + 2-Oxoglutarate <=> Glyoxylate + L-Glutamate (R00372, EC 2.6.1.-). Catalysed by 2-aminoadipate transaminase: BS3272_10280, BS3272_10765.
Glyoxylate => Glycine. L-Alanine + Glyoxylate <=> Pyruvate + Glycine (R00369, EC 2.6.1.-). Catalysed by 2-aminoadipate transaminase: BS3272_10280, BS3272_10765.
Glycine => L-Serine. 5,10-Methylenetetrahydrofolate + Glycine + H2O <=> Tetrahydrofolate + L-Serine (R00945, EC 2.1.2.1). Catalysed by glycine hydroxymethyltransferase: BS3272_07115.
Glycine => Ammonia. Glycine + Tetrahydrofolate + NAD+ <=> 5,10-Methylenetetrahydrofolate + Ammonia + CO2 + NADH + H+ (R01221, EC 1.4.1.27). Catalysed by dihydrolipoyl dehydrogenase: BS3272_05900; glycine cleavage system H protein: gcvH (BS3272_07785).
Acetyl-CoA + Oxaloacetate <=> Citrate. Citrate + CoA <=> Acetyl-CoA + H2O + Oxaloacetate (R00351, EC 2.3.3.1). Catalysed by citrate synthase: BS3272_02250.
Citrate <=> cis-Aconitate. Citrate <=> cis-Aconitate + H2O (R01325, EC 4.2.1.3). Catalysed by aconitate hydratase A / 2-methylisocitrate dehydratase: acnA (BS3272_03000).
cis-Aconitate <=> Isocitrate. Isocitrate <=> cis-Aconitate + H2O (R01900, EC 4.2.1.3). Catalysed by aconitate hydratase A / 2-methylisocitrate dehydratase: acnA.
Glycolate => Glyoxylate. Glycolate + Acceptor <=> Glyoxylate + Reduced acceptor (R00476, EC 1.1.99.14). Catalysed by glycolate dehydrogenase FAD-linked subunit: BS3272_11515.
L-Glutamate => L-Glutamine. ATP + L-Glutamate + Ammonia <=> ADP + Orthophosphate + L-Glutamine (R00253, EC 6.3.1.2). Catalysed by glutamine synthetase: glnA (BS3272_03250), glnA (BS3272_05910).
D-Glycerate => 2-Phospho-D-glycerate. D-Glycerate + ATP <=> 2-Phospho-D-glycerate + ADP (R08572, EC 2.7.1.165). Catalysed by glycerate 2-kinase: BS3272_03750.
